Nicotinate and nicotinamide metabolism - Providencia sp. TYF-12
KEGG pathway prov00760
Organism: Providencia sp. TYF-12 (Prokaryotes > Bacteria > Enterobacteria > Providencia)
Genes are placed on KEGG's reference pathway by orthology. The organism may not use every step.
Only part of this genome's gene assignments is listed here.
Class: Metabolism > Metabolism of cofactors and vitamins

Reactions
  Maleic acid <=> Fumarate (R01087, EC 5.2.1.1). Catalysed by maleate isomerase: ABE954_02550.
  Iminoaspartate => Quinolinate. Quinolinate + 2 H2O + Orthophosphate <=> Iminoaspartate + Glycerone phosphate (R04292, EC 2.5.1.72). Catalysed by quinolinate synthase: nadA (ABE954_16070).
  Nicotinate D-ribonucleotide <=> Deamino-NAD+. ATP + Nicotinate D-ribonucleotide <=> Diphosphate + Deamino-NAD+ (R03005, EC 2.7.7.1, 2.7.7.18). Catalysed by nicotinate-nucleotide adenylyltransferase: nadD (ABE954_16485); HTH-type transcriptional regulator, transcriptional repressor of NAD biosynthesis genes: nadR (ABE954_03450).
  Nicotinate D-ribonucleotide <=> Nicotinate. Nicotinate D-ribonucleotide + Diphosphate + ADP + Orthophosphate <=> Nicotinate + 5-Phospho-alpha-D-ribose 1-diphosphate + ATP + H2O + H+ (R01724, EC 6.3.4.21). Catalysed by nicotinate phosphoribosyltransferase: pncB (ABE954_14760).
  Nicotinate D-ribonucleotide => Nicotinate D-ribonucleoside. Nicotinate D-ribonucleotide + H2O <=> Nicotinate D-ribonucleoside + Orthophosphate (R03346, EC 3.1.3.5). Catalysed by 5'/3'-nucleotidase: surE (ABE954_05045), surE (ABE954_17835).
  Nicotinate D-ribonucleoside <=> Nicotinate. Nicotinate D-ribonucleoside + Orthophosphate <=> Nicotinate + alpha-D-Ribose 1-phosphate + H+ (R02295, EC 2.4.2.1). Catalysed by purine-nucleoside phosphorylase: deoD (ABE954_03175).
  Deamino-NAD+ => Nicotinate D-ribonucleotide. Deamino-NAD+ + H2O <=> AMP + Nicotinate D-ribonucleotide (R03004, EC 3.6.1.22, 3.6.1.9). Catalysed by NAD+ diphosphatase: nudC (ABE954_02125); nucleoside triphosphate diphosphatase: mazG (ABE954_05735).
  Nicotinamide => Nicotinate. Nicotinamide + H2O <=> Nicotinate + Ammonia (R01268, EC 3.5.1.19). Catalysed by nicotinamidase/pyrazinamidase: pncA (ABE954_10595).
  NAD+ => Nicotinamide D-ribonucleotide. NAD+ + H2O <=> AMP + Nicotinamide D-ribonucleotide (R00103, EC 3.6.1.22, 3.6.1.9). Catalysed by NAD+ diphosphatase: nudC; nucleoside triphosphate diphosphatase: mazG.
  Nicotinamide D-ribonucleotide <=> NAD+. ATP + Nicotinamide D-ribonucleotide <=> Diphosphate + NAD+ (R00137, EC 2.7.7.1, 2.7.7.18). Catalysed by nicotinate-nucleotide adenylyltransferase: nadD; HTH-type transcriptional regulator, transcriptional repressor of NAD biosynthesis genes: nadR.
  NAD+ => NADP+. ATP + NAD+ <=> ADP + NADP+ (R00104, EC 2.7.1.23). Catalysed by NAD+ kinase: nadK (ABE954_07835).
  NAD+ => Nicotinamide. NAD+ + Histone N6-acetyl-L-lysine + H2O <=> Nicotinamide + Histone-L-lysine + O-Acetyl-ADP-ribose + H+ (R10633, EC 2.3.1.286). Catalysed by NAD-dependent protein deacetylase/lipoamidase: cobB (ABE954_09455).
  NAD+ => Nicotinamide. NAD+ + Protein N6-acetyl-L-lysine + H2O <=> Nicotinamide + Protein lysine + O-Acetyl-ADP-ribose + H+ (R10634, EC 2.3.1.286). Catalysed by NAD-dependent protein deacetylase/lipoamidase: cobB.
  NAD+ <=> NADP+. NADPH + NAD+ + H+ <=> NADP+ + NADH + H+ (R13176, EC 7.1.1.1). Catalysed by proton-translocating NAD(P)+ transhydrogenase subunit beta: pntB (ABE954_11690).
  Nicotinamide D-ribonucleotide => Nicotinate D-ribonucleotide. Nicotinamide D-ribonucleotide + H2O <=> Nicotinate D-ribonucleotide + Ammonia (R02322, EC 3.5.1.42). Catalysed by nicotinamide-nucleotide amidase: pncC (ABE954_04780).
  Nicotinamide D-ribonucleotide => Nicotinamide-beta-riboside. Nicotinamide D-ribonucleotide + H2O <=> Nicotinamide-beta-riboside + Orthophosphate (R02323, EC 3.1.3.5). Catalysed by 5'/3'-nucleotidase: surE.
  Nicotinamide-beta-riboside <=> Nicotinamide. Nicotinamide-beta-riboside + Orthophosphate <=> Nicotinamide + alpha-D-Ribose 1-phosphate (R02294, EC 2.4.2.1). Catalysed by purine-nucleoside phosphorylase: deoD.
  Nicotinamide-beta-riboside => Nicotinamide D-ribonucleotide. ATP + Nicotinamide-beta-riboside <=> ADP + Nicotinamide D-ribonucleotide (R02324, EC 2.7.1.22). Catalysed by HTH-type transcriptional regulator, transcriptional repressor of NAD biosynthesis genes: nadR.
